Gut microbiome atlas model msp_0296: beta-Alanine metabolism
Organism: unclassified Roseburia (metagenomic species pangenome msp_0296)
6 reactions.
The model file names no subsystems; reactions are grouped by the subsystem or pathway that their identifiers have in BiGG, VMH, KEGG or MetaCyc, so a group may be only a fragment of its pathway.

- L-Aspartate + H+ -> CO2 + beta-Alanine in the cytosol. L-Aspartate 1-carboxy-lyase (EC 4.1.1.11, 4.1.1.15), no gene assigned.
- ATP + L-Lysine + beta-Alanine -> PPi + AMP + beta-Alanyl-L-lysine in the cytosol. L-Lysine:beta-alanine ligase (AMP-forming) (EC 6.3.2.11), no gene assigned.
- ATP + L-Arginine + beta-Alanine -> PPi + AMP + beta-Alanyl-L-arginine in the cytosol. L-Arginine:beta-alanine ligase (AMP-forming) (EC 6.3.2.11), no gene assigned.
- ATP + beta-Alanine + Pantoate -> PPi + AMP + PAN in the cytosol. (R)-Pantoate:beta-alanine ligase (AMP-forming) (EC 6.3.2.1), no gene assigned.
- H2O + NAD + 3-Aminopropanal -> NADH + 2 H+ + beta-Alanine in the cytosol. beta-Aminopropion aldehyde:NAD+ oxidoreductase (EC 1.2.1.3), no gene assigned.
- Acrylyl-CoA + FADH2 -> FAD + Propionyl-CoA in the cytosol. Propanoyl-CoA:(acceptor) 2,3-oxidoreductase (EC 1.3.99.3), no gene assigned.